DTDP-L-rhamnose biosynthesis in Cryobacterium mannosilyticum

Class: Carbohydrate biosynthesis. Proteins placed by automatic annotation (unreviewed entries).

Other members. Genes: rfbD (E3O32_13715, A0A4V3ICI6)
